One subsystem of Gut microbiome atlas model msp_0395, a genome-scale metabolic model of Brachyspira sp. CAG:700 (metagenomic species pangenome msp_0395): 5 reactions.
The model file names no subsystems; reactions are grouped by the subsystem or pathway that their identifiers have in BiGG, VMH, KEGG or MetaCyc, so a group may be only a fragment of its pathway.

- NADP + Formate => NADPH + CO2 in the cytosol. Formate:NADP+ oxidoreductase (EC 1.2.1.43), no gene assigned.
- H2O + CO + Oxidizedferredoxin <=> CO2 + 3 H+ + Reducedferredoxin in the cytosol. carbon-monoxide,water:ferredoxin oxidoreductase (EC 1.2.7.4), no gene assigned.
- ATP + D-fructose-6-phosphate => ADP + D-fructose-1,6-bisphosphate in the cytosol. ATP:D-fructose-6-phosphate 1-phosphotransferase (EC 2.7.1.11), no gene assigned.
- H2O + D-fructose-1,6-bisphosphate => Phosphate + H+ + D-fructose-6-phosphate in the cytosol. D-Fructose-1,6-bisphosphate 1-phosphohydrolase (EC 3.1.3.11), no gene assigned.
- D-fructose-1,6-bisphosphate <=> Glycerone-phosphate + Glyceraldehyde3-phosphate in the cytosol. D-Fructose-1,6-bisphosphate D-glyceraldehyde-3-phosphate-lyase (EC 4.1.2.13), no gene assigned.

Subsystem: Methane metabolism